A KEGG organism pathway
Organism: Pseudomonas koreensis (Prokaryotes > Bacteria > other Gammaproteobacteria > Pseudomonas)
The steps and any description are KEGG's general ones. This genome's genes are matched to them by orthology.

[Reaction sequence 1]
(1) Chorismate <=> 4-Hydroxybenzoate. 4-Hydroxybenzoate + Pyruvate <=> Chorismate (R01302, EC 4.1.3.40). Catalysed by chorismate lyase: AYO71_00585.
(2) 4-Hydroxybenzoate + all-trans-Polyprenyl diphosphate => 4-Hydroxy-3-polyprenylbenzoate. all-trans-Polyprenyl diphosphate + 4-Hydroxybenzoate <=> 4-Hydroxy-3-polyprenylbenzoate + Diphosphate (R05000, EC 2.5.1.39). Catalysed by 4-hydroxybenzoate polyprenyltransferase: ubiA (AYO71_00580).
(3) 4-Hydroxy-3-polyprenylbenzoate => 2-Polyprenylphenol. 2-Polyprenylphenol + CO2 <=> 4-Hydroxy-3-polyprenylbenzoate (R04985, EC 4.1.1.98). Catalysed by 4-hydroxy-3-polyprenylbenzoate decarboxylase: AYO71_01320; flavin prenyltransferase: AYO71_26785.
(4) 2-Polyprenylphenol => 2-Polyprenyl-6-hydroxyphenol. 2-Polyprenylphenol + NADPH + H+ + Oxygen <=> 2-Polyprenyl-6-hydroxyphenol + NADP+ + H2O (R08768, EC 1.14.13.240). Catalysed by 2-polyprenylphenol 6-hydroxylase: AYO71_01395.
(5) 2-Polyprenyl-6-hydroxyphenol => 2-Polyprenyl-6-methoxyphenol. 2-Polyprenyl-6-hydroxyphenol + S-Adenosyl-L-methionine <=> 2-Polyprenyl-6-methoxyphenol + S-Adenosyl-L-homocysteine (R08769, EC 2.1.1.222). Catalysed by 2-polyprenyl-6-hydroxyphenyl methylase / 3-demethylubiquinone-9 3-methyltransferase: AYO71_22415.
(6) 2-Polyprenyl-6-methoxyphenol => 2-Methoxy-6-all-trans-polyprenyl-1,4-benzoquinol. 2-Polyprenyl-6-methoxyphenol + Oxygen <=> 2-Methoxy-6-all-trans-polyprenyl-1,4-benzoquinol + H2O (R12658, EC 1.14.13.-). Catalysed by 2-octaprenyl-6-methoxyphenol hydroxylase: AYO71_01385.
(7) 2-Methoxy-6-all-trans-polyprenyl-1,4-benzoquinol => 5-Methoxy-2-methyl-3-(all-trans-polyprenyl)benzene-1,4-diol. S-Adenosyl-L-methionine + 2-Methoxy-6-all-trans-polyprenyl-1,4-benzoquinol <=> S-Adenosyl-L-homocysteine + 5-Methoxy-2-methyl-3-(all-trans-polyprenyl)benzene-1,4-diol (R09737, EC 2.1.1.201). Catalysed by demethylmenaquinone methyltransferase / 2-methoxy-6-polyprenyl-1,4-benzoquinol methylase: ubiE (AYO71_04690).
(8) 5-Methoxy-2-methyl-3-(all-trans-polyprenyl)benzene-1,4-diol => 3-Demethylubiquinol. 5-Methoxy-2-methyl-3-(all-trans-polyprenyl)benzene-1,4-diol + Reduced acceptor + Oxygen <=> 3-Demethylubiquinol + Acceptor + H2O (R12067, EC 1.14.99.60). Catalysed by 3-demethoxyubiquinol 3-hydroxylase: AYO71_27440.
(9) 3-Demethylubiquinol => Ubiquinol. S-Adenosyl-L-methionine + 3-Demethylubiquinol <=> S-Adenosyl-L-homocysteine + Ubiquinol (R12657, EC 2.1.1.64). Catalysed by 2-polyprenyl-6-hydroxyphenyl methylase / 3-demethylubiquinone-9 3-methyltransferase: AYO71_22415.

[Further reactions]
* 1,4-Dihydroxy-2-naphthoyl-CoA => 1,4-Dihydroxy-2-naphthoate. 1,4-Dihydroxy-2-naphthoyl-CoA + H2O <=> 1,4-Dihydroxy-2-naphthoate + CoA (R07262, EC 3.1.2.28). Catalysed by 1,4-dihydroxy-2-naphthoyl-CoA hydrolase: AYO71_23035.
* Demethylmenaquinol => Menaquinol. Demethylmenaquinol + S-Adenosyl-L-methionine <=> Menaquinol + S-Adenosyl-L-homocysteine (R09736, EC 2.1.1.163). Catalysed by demethylmenaquinone methyltransferase / 2-methoxy-6-polyprenyl-1,4-benzoquinol methylase: ubiE.
* Phylloquinone => Phylloquinol. Phylloquinone + NADH + H+ <=> Phylloquinol + NAD+ (R03816, EC 1.6.5.2). Catalysed by NAD(P)H dehydrogenase (quinone): AYO71_23160.
* Links 2-Polyprenyl-3-methyl-6-methoxy-1,4-benzoquinone and 2-Polyprenyl-3-methyl-5-hydroxy-6-methoxy-1,4-benzoquinone. 2-Polyprenyl-3-methyl-6-methoxy-1,4-benzoquinone + Reduced acceptor + Oxygen <=> 2-Polyprenyl-3-methyl-5-hydroxy-6-methoxy-1,4-benzoquinone + Acceptor + H2O (R08775, EC 1.14.13.-). Catalysed by 3-demethoxyubiquinol 3-hydroxylase: AYO71_27440.
* Menaquinone => Menaquinol. Menaquinone + H+ + NADH <=> Menaquinol + NAD+ (R02964, EC 1.6.5.2). Catalysed by NAD(P)H dehydrogenase (quinone): AYO71_23160.
* 3-(4-Hydroxyphenyl)pyruvate => Homogentisate. 3-(4-Hydroxyphenyl)pyruvate + Oxygen <=> Homogentisate + CO2 (R02521, EC 1.13.11.27). Catalysed by 4-hydroxyphenylpyruvate dioxygenase: AYO71_17625.
* 4-Hydroxybenzoyl-CoA => 4-Hydroxybenzoate. 4-Hydroxybenzoyl-CoA + H2O <=> 4-Hydroxybenzoate + CoA (R01301, EC 3.1.2.23). Catalysed by 4-hydroxybenzoyl-CoA thioesterase: AYO71_23985.
* 2-Polyprenyl-6-methoxyphenol + Oxygen <=> 2-Polyprenyl-6-methoxy-1,4-benzoquinone + H2O (R08773, EC 1.14.13.-). Catalysed by 2-octaprenyl-6-methoxyphenol hydroxylase: AYO71_01385.
* 2-Polyprenyl-6-methoxy-1,4-benzoquinone + S-Adenosyl-L-methionine <=> 2-Polyprenyl-3-methyl-6-methoxy-1,4-benzoquinone + S-Adenosyl-L-homocysteine (R08774). Catalysed by demethylmenaquinone methyltransferase / 2-methoxy-6-polyprenyl-1,4-benzoquinol methylase: ubiE.

The pathway described above: Ubiquinone and other terpenoid-quinone biosynthesis - Pseudomonas koreensis
KEGG pathway pkr00130
Class: Metabolism > Metabolism of cofactors and vitamins

[Modules complete in this genome]
* Ubiquinone biosynthesis, prokaryotes, chorismate (+ polyprenyl-PP) => ubiquinol (M00117)
